IAA biosynthesis II

Organism: Triticum spelta subsp. spelta
Source: Plant Reactome R-TSP-1119580; GO: indoleacetic acid conjugate metabolic process (GO:0033473)

Inferred computationally, by protein orthology, from the curated rice pathway; names of forms and residue numbers follow that pathway's proteins.

Parent pathway: Hormone signaling, transport, and metabolism

Steps (the source gives no order):

Reaction 1: indole-3-acetyl-ala+H2O->indole-3-acetate+L-alanine
Inputs: indole-3-acetyl-ala + H2O
Outputs: IAA + L-Ala
Location: cytosol
Catalysed by: IAA-amino acid hydrolase, hydrolase activity, acting on carbon-nitrogen (but not peptide) bonds, in linear amides (EC 3.5.1)
Where:
  indole-3-acetyl-ala = N-(indole-3-acetyl)-L-alanine
  IAA = indole-3-acetic acid
  L-Ala = L-alanine zwitterion
  IAA-amino acid hydrolase = any of Homologues of IAA-amino acid hydrolase ILR1-like 1, Homologues of IAA-amino acid hydrolase ILR1-like 3, Homologues of IAA-amino acid hydrolase ILR1-like 5, Homologues of IAA-amino acid hydrolase ILR1-like 6, Homologues of IAA-amino acid hydrolase ILR1-like 7, Homologues of IAA-amino acid hydrolase ILR1-like 8
  Homologues of IAA-amino acid hydrolase ILR1-like 1 = any of TraesTSP3A01G227900, TraesTSP3B01G261500, TraesTSP3D01G230000
  Homologues of IAA-amino acid hydrolase ILR1-like 3 = any of TraesTSP4A01G373900, TraesTSP5B01G563300, TraesTSP5B01G563100, TraesTSP5D01G559900
  Homologues of IAA-amino acid hydrolase ILR1-like 5 = any of TraesTSP2A01G408000, TraesTSP2B01G432000, TraesTSP2D01G408700, TraesTSP2A01G408100, TraesTSP2D01G408600, TraesTSP2B01G432100
  Homologues of IAA-amino acid hydrolase ILR1-like 6 = any of TraesTSP7B01G360400, TraesTSP7D01G466100, TraesTSP7A01G469200
  Homologues of IAA-amino acid hydrolase ILR1-like 7 = any of TraesTSP5A01G106900, TraesTSP5B01G115100, TraesTSP5D01G123600
  Homologues of IAA-amino acid hydrolase ILR1-like 8 = any of TraesTSP2A01G082500, TraesTSP2D01G086500, TraesTSP2B01G102100

Reaction 2: indole-3-acetyl-leu+H2O->indole-3-acetate+L-leucine
Inputs: indole-3-acetyl-leu + H2O
Outputs: L-Leu + IAA
Location: cytosol
Where:
  indole-3-acetyl-leu = N-(indole-3-acetyl)-L-leucine
  L-Leu = L-leucine zwitterion

Genes (22): TraesTSP2A01G082500, TraesTSP2A01G408000, TraesTSP2A01G408100, TraesTSP2B01G102100, TraesTSP2B01G432000, TraesTSP2B01G432100, TraesTSP2D01G086500, TraesTSP2D01G408600, TraesTSP2D01G408700, TraesTSP3A01G227900, TraesTSP3B01G261500, TraesTSP3D01G230000, TraesTSP4A01G373900, TraesTSP5A01G106900, TraesTSP5B01G115100, TraesTSP5B01G563100, TraesTSP5B01G563300, TraesTSP5D01G123600, TraesTSP5D01G559900, TraesTSP7A01G469200, TraesTSP7B01G360400, TraesTSP7D01G466100